Pyrroloquinoline quinone biosynthesis in Borborobacter arsenicus

Class: Cofactor biosynthesis. Proteins placed by automatic annotation (unreviewed entries).

Member: pyrroloquinoline-quinone synthase (EC 1.3.3.11). Genes: pqqC (EET67_15030, A0A432V3Q4)
  6-(2-amino-2-carboxyethyl)-7,8-dioxo-1,2,3,4,7,8-hexahydroquinoline-2,4-dicarboxylate + 3 O2 = pyrroloquinoline quinone + 2 H2O2 + 2 H2O + H(+) [RHEA:10692]
Member: PqqA peptide cyclase (EC 1.21.98.4). Genes: pqqE (EET67_15020, A0A432V3Z9)
  [PQQ precursor protein] + S-adenosyl-L-methionine = E-Y cross-linked-[PQQ precursor protein] + 5'-deoxyadenosine + L-methionine + H(+) [RHEA:56836]
Other members. Genes: pqqB (EET67_15035, A0A432V3R2), pqqD (EET67_15025, A0A432V460)
